Organism: Micromonospora acroterricola. Proteins placed by automatic annotation (unreviewed entries).

Sub-pathway: 5-phospho-alpha-D-ribose 1-diphosphate from D-ribose 5-phosphate (route I)
Step 1 of 1: ribose-phosphate diphosphokinase (EC 2.7.6.1). Genes: prs (DKT68_02295, A0A317DGH2)
  D-ribose 5-phosphate + ATP = 5-phospho-alpha-D-ribose 1-diphosphate + AMP + H(+) [RHEA:15609]

Pathway: 5-phospho-alpha-D-ribose 1-diphosphate biosynthesis (metabolic intermediate biosynthesis) in Micromonospora acroterricola.
